Organism: Lolium perenne
Source: MapMan bin assignment (PLAZA 5.0)

Genes assigned to this bin (1):
- V3.Lp_chr2_0G14444

MapMan bin: Protein biosynthesis > translation initiation > Pre-Initiation Complex (PIC) module > eIF3 mRNA-to-PIC binding complex > component eIF3h
Identifier: 17.4.1.3.8
Parent bin: Protein biosynthesis > translation initiation > Pre-Initiation Complex (PIC) module > eIF3 mRNA-to-PIC binding complex
